3,4-dihydroxybenzoate biosynthesis in Nesterenkonia sandarakina

Class: Aromatic compound metabolism. Proteins placed by automatic annotation (unreviewed entries).

Sub-pathway: 3,4-dihydroxybenzoate from 3-dehydroquinate
Step 2 of 2: 3-dehydroshikimate dehydratase (EC 4.2.1.118). Genes: AVL63_07600 (A0A0W8IJL9)
  3-dehydroshikimate = 3,4-dihydroxybenzoate + H2O [RHEA:24848]
